Organism: Lacisediminihabitans profunda. Proteins placed by automatic annotation (unreviewed entries).

Sub-pathway: menaquinol from 1,4-dihydroxy-2-naphthoate
Step 1 of 2: 1,4-dihydroxy-2-naphthoate polyprenyltransferase (EC 2.5.1.74). Genes: menA (FVP33_01765, A0A5C8UY08)
  an all-trans-polyprenyl diphosphate + 1,4-dihydroxy-2-naphthoate + H(+) = a 2-demethylmenaquinol + CO2 + diphosphate [RHEA:26478]
Step 2 of 2: demethylmenaquinone methyltransferase (EC 2.1.1.163). Genes: menG (FVP33_01795, A0A5C8UWU0)
  a 2-demethylmenaquinol + S-adenosyl-L-methionine = a menaquinol + S-adenosyl-L-homocysteine + H(+) [RHEA:42640]

Not placed at a step:
Member: o-succinylbenzoate synthase (EC 4.2.1.113). Genes: menC (FVP33_01745, A0A5C8UUL1)
  (1R,6R)-6-hydroxy-2-succinyl-cyclohexa-2,4-diene-1-carboxylate = 2-succinylbenzoate + H2O [RHEA:10196]
Member: 2-succinyl-5-enolpyruvyl-6-hydroxy-3-cyclohexene-1-carboxylic-acid synthase (EC 2.2.1.9). Genes: menD (FVP33_01780, A0A5C8UXW1)
  isochorismate + 2-oxoglutarate + H(+) = 5-enolpyruvoyl-6-hydroxy-2-succinyl-cyclohex-3-ene-1-carboxylate + CO2 [RHEA:25593]
Member: 1,4-dihydroxy-2-naphthoyl-CoA synthase (EC 4.1.3.36). Genes: menB (FVP33_01755, A0A5C8UXD0)
  2-succinylbenzoyl-CoA + H(+) = 1,4-dihydroxy-2-naphthoyl-CoA + H2O [RHEA:26562]
Other members. Genes: menC (FVP33_02355, A0A5C8UUZ0)

Pathway: menaquinone biosynthesis (quinol/quinone metabolism) in Lacisediminihabitans profunda.
